A KEGG organism pathway
Organism: Leishmania major (Eukaryotes > Protists > Euglenozoa > Kinetoplasts)
Genes are placed on KEGG's reference pathway by orthology. The organism may not use every step.

## Reactions
- Hydrogen selenide => Selenophosphoric acid. ATP + Hydrogen selenide + H2O <=> AMP + Selenophosphoric acid + Orthophosphate (R03595, EC 2.7.9.3). Catalysed by selenide, water dikinase: LMJF_36_5410.
- O-Phosphoseryl-tRNA(Sec) + Selenophosphoric acid => L-Selenocysteinyl-tRNA(Sec). O-Phosphoseryl-tRNA(Sec) + Selenophosphoric acid + H2O <=> L-Selenocysteinyl-tRNA(Sec) + 2 Orthophosphate (R08224, EC 2.9.1.2). Catalysed by O-phospho-L-seryl-tRNASec:L-selenocysteinyl-tRNA synthase: LMJF_09_0950.
- Se-Methyl-L-selenocysteine => Methaneselenol. Se-Methyl-L-selenocysteine + H2O <=> Pyruvate + Ammonia + Methaneselenol (R09366, EC 4.4.1.13). Catalysed by kynurenine---oxoglutarate transaminase / cysteine-S-conjugate beta-lyase / glutamine---phenylpyruvate transaminase: LMJF_33_1330.
- Se-Methyl-L-selenocysteine => Methylselenopyruvate. Se-Methyl-L-selenocysteine + 4-Methylthio-2-oxobutanoic acid <=> Methylselenopyruvate + L-Methionine (R09373, EC 2.6.1.-). Catalysed by kynurenine---oxoglutarate transaminase / cysteine-S-conjugate beta-lyase / glutamine---phenylpyruvate transaminase: LMJF_33_1330.
- L-Selenocystathionine => Selenohomocysteine. L-Selenocystathionine + H2O <=> Selenohomocysteine + Ammonia + Pyruvate (R04941, EC 4.4.1.13). Catalysed by kynurenine---oxoglutarate transaminase / cysteine-S-conjugate beta-lyase / glutamine---phenylpyruvate transaminase: LMJF_33_1330; cysteine-S-conjugate beta-lyase: LMJF_14_0460, CD (LMJF_32_2640).
- Selenohomocysteine => L-Selenomethionine. Selenohomocysteine + 5-Methyltetrahydropteroyltri-L-glutamate <=> L-Selenomethionine + Tetrahydropteroyltri-L-glutamate (R09365, EC 2.1.1.13, 2.1.1.14). Catalysed by 5-methyltetrahydrofolate--homocysteine methyltransferase: LMJF_07_0090; 5-methyltetrahydropteroyltriglutamate--homocysteine methyltransferase: LMJF_31_0010.
- L-Selenomethionine => Selenomethionyl-tRNA(Met). ATP + L-Selenomethionine + tRNA(Met) <=> AMP + Diphosphate + Selenomethionyl-tRNA(Met) (R04773, EC 6.1.1.10). Catalysed by methionyl-tRNA synthetase: LMJF_21_0810.

This pathway is Selenocompound metabolism - Leishmania major.
KEGG pathway lma00450
Class: Metabolism > Metabolism of other amino acids
